Organism: Beta vulgaris subsp. vulgaris
Source: MapMan bin assignment (MapMan store resource 534)

Genes assigned to this bin (2):
- bv1_006230_prxe
- bv_015110_ommo

MapMan bin: RNA processing > pre-RNA splicing > U2-type-intron-specific major spliceosome > U1/U2/U4/U5-associated Sm accessory ribonucleoprotein complex > component Sm-F
Identifier: 16.1.1.6.6
Parent bin: RNA processing > pre-RNA splicing > U2-type-intron-specific major spliceosome > U1/U2/U4/U5-associated Sm accessory ribonucleoprotein complex
